Organism: Actinokineospora bangkokensis. Proteins placed by automatic annotation (unreviewed entries).

Other members. Genes: BJP25_18425 (A0A1Q9LLN7), BJP25_18410 (A0A1Q9LLQ4)

Pathway: LPS core biosynthesis (bacterial outer membrane biogenesis) in Actinokineospora bangkokensis.
